Aromatic Compounds Degradation, Toluene Pathway in Nocardia rhamnosiphila NBRC 108938 NRRL B 24637
Subsystem of EMBL GEMs Nocardia rhamnosiphila NBRC 108938 NRRL B 24637, a genome-scale metabolic model of Nocardia rhamnosiphila NBRC 108938 NRRL B 24637. It holds 13 reactions and 8 genes.
The model file names no subsystems; reactions are grouped by the subsystem or pathway that their identifiers have in BiGG, VMH, KEGG or MetaCyc, so a group may be only a fragment of its pathway.

1. Toluene monooxygenase  pWW0, EC 1.14.13.-
   H+ + NADH + O2 + P-methyltoluene => H2O + NAD+ + 4-methylbenzyl alcohol  (cytosol)
   Genes: NRH01S_RS26160 [WP_051715151_1] and WP_081877064.1

2. Benzyl alcohol dehydrogenase, EC 1.1.1.90
   NAD+ + 4-methylbenzyl alcohol => H+ + NADH + P-methylbenzaldehyde  (cytosol)
   Genes: NRH01S_RS31420 [WP_030520596_1]

3. Benzaldehyde dehydrogenase, EC 1.2.1.28, 1.2.1.3, 1.2.1.7
   H2O + NAD+ + P-methylbenzaldehyde => 2 H+ + NADH + P-toluate  (cytosol)
   Genes: NRH01S_RS01125 [WP_030520365_1]

4. Benzoate 1 2 dioxygenase, EC 1.14.12.-
   H+ + NADH + O2 + P-toluate => NAD+ + Cis-1,2-Dihydroxy-4-methylcyclohexa-3,5-diene-1-carboxylate  (cytosol)

5. 1 2 dihydrodihydroxybenzoate dehydrogenase, EC 1.3.1.67
   NAD+ + Cis-1,2-Dihydroxy-4-methylcyclohexa-3,5-diene-1-carboxylate => CO2 + NADH + 4-Methylcatechol  (cytosol)

6. Catechol 2 3 dioxygenase, EC 1.13.11.2
   O2 + 4-Methylcatechol => H+ + 2-Hydroxy-5-methyl-cis,cis-muconic semialdehyde  (cytosol)

7. 2 Hydroxymuconate semialdehyde, EC 1.2.1.85
   H2O + NAD+ + 2-Hydroxy-5-methyl-cis,cis-muconic semialdehyde => 2 H+ + NADH + 2-Hydroxy-5-methyl-cis,cis-muconate  (cytosol)
   Genes: NRH01S_RS21380 [WP_030520865_1]

8. 4 oxalocrotonate tautomerase  pXylene, EC 5.3.2.6
   2-Hydroxy-5-methyl-cis,cis-muconate <=> 2-oxo-5-methyl-cis-muconate  (cytosol)

9. 4 oxalocrotonate decarboxylase p xylene, EC 4.1.1.77
   H+ + 2-oxo-5-methyl-cis-muconate => CO2 + 2-Hydroxy-cis-hex-2,4-dienoate  (cytosol)
   Genes: WP_051714692.1

10. 2 oxopent 4 enoate hydratase p xylene, EC 4.2.1.132
   H2O + 2-Hydroxy-cis-hex-2,4-dienoate => 4-Hydroxy-2-oxohexanoic acid  (cytosol)

11. 4-hydroxy-2-oxopentanoate aldolase(p-xylene), EC 4.1.3.43
   4-Hydroxy-2-oxohexanoic acid => Propanal + Pyruvate  (cytosol)
   Genes: dmpG [WP_030523066_1]

12. 2 hydroxymuconic semi aldehyde  p xylene, EC 3.7.1.9
   H2O + 2-Hydroxy-5-methyl-cis,cis-muconic semialdehyde => Formate + H+ + 2-Hydroxy-cis-hex-2,4-dienoate  (cytosol)
   Genes: NRH01S_RS14735 [WP_030523115_1]

13. Toluene monooxygenase  pWW0, EC 1.14.13, 1.14.13.
   H+ + NADH + O2 + Toluene => H2O + NAD+ + Benzyl alcohol  (cytosol)
   Genes: NRH01S_RS26160 [WP_051715151_1] and WP_081877064.1

Genes: NRH01S_RS31420, NRH01S_RS01125, WP_051714692.1, NRH01S_RS21380, NRH01S_RS14735, dmpG, NRH01S_RS26160, WP_081877064.1